Organism: Bradyrhizobium manausense. Proteins placed by automatic annotation (unreviewed entries).

Sub-pathway: D-ribose 5-phosphate from beta-D-ribopyranose
Step 2 of 2: ribokinase (EC 2.7.1.15). Genes: rbsK (AOQ71_27665, A0A0R3D688)
  D-ribose + ATP = D-ribose 5-phosphate + ADP + H(+) [RHEA:13697]

Pathway: D-ribose degradation (carbohydrate metabolism) in Bradyrhizobium manausense.
